Purine metabolism - Melampsora larici-populina
KEGG pathway mlr00230
Organism: Melampsora larici-populina (Eukaryotes > Fungi > Basidiomycetes > Pucciniomycetes)
Derived from the reference map by orthology, which does not show that the pathway is active here.
Class: Metabolism > Nucleotide metabolism

[De novo purine biosynthesis, PRPP + glutamine => IMP (module M00048, complete in this genome)]
1. 5-Phospho-alpha-D-ribose 1-diphosphate + L-Glutamine => 5-Phosphoribosylamine. 5-Phosphoribosylamine + Diphosphate + L-Glutamate <=> L-Glutamine + 5-Phospho-alpha-D-ribose 1-diphosphate + H2O (R01072, EC 2.4.2.14). Catalysed by amidophosphoribosyltransferase: MELLADRAFT_95122.
2. 5-Phosphoribosylamine => 5'-Phosphoribosylglycinamide. ATP + 5-Phosphoribosylamine + Glycine <=> ADP + Orthophosphate + 5'-Phosphoribosylglycinamide (R04144, EC 6.3.4.13). Catalysed by phosphoribosylamine--glycine ligase / phosphoribosylformylglycinamidine cyclo-ligase: MELLADRAFT_116735.
3. 5'-Phosphoribosylglycinamide => 5'-Phosphoribosyl-N-formylglycinamide. 10-Formyltetrahydrofolate + 5'-Phosphoribosylglycinamide <=> Tetrahydrofolate + 5'-Phosphoribosyl-N-formylglycinamide (R04325, EC 2.1.2.2). Catalysed by phosphoribosylglycinamide formyltransferase: MELLADRAFT_29139.
4. 5'-Phosphoribosyl-N-formylglycinamide => 2-(Formamido)-N1-(5'-phosphoribosyl)acetamidine. ATP + 5'-Phosphoribosyl-N-formylglycinamide + L-Glutamine + H2O <=> ADP + Orthophosphate + 2-(Formamido)-N1-(5'-phosphoribosyl)acetamidine + L-Glutamate (R04463, EC 6.3.5.3). Catalysed by phosphoribosylformylglycinamidine synthase: MELLADRAFT_108745.
5. 2-(Formamido)-N1-(5'-phosphoribosyl)acetamidine => Aminoimidazole ribotide. ATP + 2-(Formamido)-N1-(5'-phosphoribosyl)acetamidine <=> ADP + Orthophosphate + Aminoimidazole ribotide (R04208, EC 6.3.3.1). Catalysed by phosphoribosylamine--glycine ligase / phosphoribosylformylglycinamidine cyclo-ligase: MELLADRAFT_116735.
6. Aminoimidazole ribotide => 5-Carboxyamino-1-(5-phospho-D-ribosyl)imidazole. Reaction R07404. No gene is listed for this step.
7. 5-Carboxyamino-1-(5-phospho-D-ribosyl)imidazole <=> 1-(5-Phospho-D-ribosyl)-5-amino-4-imidazolecarboxylate. Reaction R07405. No gene is listed for this step.
- Alternative to steps 6-7: Aminoimidazole ribotide <=> 1-(5-Phospho-D-ribosyl)-5-amino-4-imidazolecarboxylate. 1-(5-Phospho-D-ribosyl)-5-amino-4-imidazolecarboxylate <=> Aminoimidazole ribotide + CO2 (R04209, EC 4.1.1.21). Catalysed by phosphoribosylaminoimidazole carboxylase: MELLADRAFT_114877.
8. 1-(5-Phospho-D-ribosyl)-5-amino-4-imidazolecarboxylate <=> 1-(5'-Phosphoribosyl)-5-amino-4-(N-succinocarboxamide)-imidazole. ATP + 1-(5-Phospho-D-ribosyl)-5-amino-4-imidazolecarboxylate + L-Aspartate <=> ADP + Orthophosphate + 1-(5'-Phosphoribosyl)-5-amino-4-(N-succinocarboxamide)-imidazole (R04591, EC 6.3.2.6). Catalysed by phosphoribosylaminoimidazole-succinocarboxamide synthase: MELLADRAFT_42976.
9. 1-(5'-Phosphoribosyl)-5-amino-4-(N-succinocarboxamide)-imidazole <=> 1-(5'-Phosphoribosyl)-5-amino-4-imidazolecarboxamide. 1-(5'-Phosphoribosyl)-5-amino-4-(N-succinocarboxamide)-imidazole <=> Fumarate + 1-(5'-Phosphoribosyl)-5-amino-4-imidazolecarboxamide (R04559, EC 4.3.2.2). Catalysed by adenylosuccinate lyase: MELLADRAFT_115953.
10. 1-(5'-Phosphoribosyl)-5-amino-4-imidazolecarboxamide => 1-(5'-Phosphoribosyl)-5-formamido-4-imidazolecarboxamide. 10-Formyltetrahydrofolate + 1-(5'-Phosphoribosyl)-5-amino-4-imidazolecarboxamide <=> Tetrahydrofolate + 1-(5'-Phosphoribosyl)-5-formamido-4-imidazolecarboxamide (R04560, EC 2.1.2.3). Catalysed by phosphoribosylaminoimidazolecarboxamide formyltransferase / IMP cyclohydrolase: MELLADRAFT_46311.
11. 1-(5'-Phosphoribosyl)-5-formamido-4-imidazolecarboxamide <=> IMP. IMP + H2O <=> 1-(5'-Phosphoribosyl)-5-formamido-4-imidazolecarboxamide (R01127, EC 3.5.4.10). Catalysed by phosphoribosylaminoimidazolecarboxamide formyltransferase / IMP cyclohydrolase: MELLADRAFT_46311.

[Adenine ribonucleotide biosynthesis, IMP => ADP,ATP (module M00049, complete in this genome)]
1. IMP => N6-(1,2-Dicarboxyethyl)-AMP. GTP + IMP + L-Aspartate <=> GDP + Orthophosphate + N6-(1,2-Dicarboxyethyl)-AMP (R01135, EC 6.3.4.4). Catalysed by adenylosuccinate synthase: MELLADRAFT_47725.
2. N6-(1,2-Dicarboxyethyl)-AMP => AMP. N6-(1,2-Dicarboxyethyl)-AMP <=> Fumarate + AMP (R01083, EC 4.3.2.2). Catalysed by adenylosuccinate lyase: MELLADRAFT_115953.
3. AMP <=> ADP. ATP + AMP <=> 2 ADP (R00127, EC 2.7.4.3). Catalysed by adenylate kinase: MELLADRAFT_47283; adenylate kinase: MELLADRAFT_34310. Alternatively: Nucleoside triphosphate + AMP <=> NDP + ADP (R00333, EC 2.7.4.10). Catalysed by nucleoside-triphosphate--adenylate kinase: MELLADRAFT_114869.
4. ADP <=> ATP. ATP + NDP <=> ADP + Nucleoside triphosphate (R00331, EC 2.7.4.6). Catalysed by nucleoside-diphosphate kinase: MELLADRAFT_75797, MELLADRAFT_87302.

[Guanine ribonucleotide biosynthesis, IMP => GDP,GTP (module M00050, complete in this genome)]
1. IMP => Xanthosine 5'-phosphate. IMP + NAD+ + H2O <=> Xanthosine 5'-phosphate + NADH + H+ (R01130, EC 1.1.1.205). Catalysed by IMP dehydrogenase: MELLADRAFT_43532.
2. Xanthosine 5'-phosphate => GMP. ATP + Xanthosine 5'-phosphate + Ammonia <=> AMP + Diphosphate + GMP (R01230, EC 6.3.5.2). Catalysed by GMP synthase (glutamine-hydrolysing): MELLADRAFT_117187. Alternatively: ATP + Xanthosine 5'-phosphate + L-Glutamine + H2O <=> AMP + Diphosphate + GMP + L-Glutamate (R01231, EC 6.3.5.2). Catalysed by GMP synthase (glutamine-hydrolysing): MELLADRAFT_117187.
3. GMP <=> GDP. ATP + GMP <=> ADP + GDP (R00332, EC 2.7.4.8). Catalysed by guanylate kinase: MELLADRAFT_51507.
4. GDP <=> GTP. ATP + GDP <=> ADP + GTP (R00330, EC 2.7.4.6). Catalysed by nucleoside-diphosphate kinase: MELLADRAFT_75797, MELLADRAFT_87302.

[Deoxyribonucleotide biosynthesis, ADP/GDP/CDP/UDP => dATP/dGTP/dCTP/dUTP (module M00053, complete in this genome)]
1. ADP => dADP. dADP + Thioredoxin disulfide + H2O <=> Thioredoxin + ADP (R02017, EC 1.17.4.1). Catalysed by ribonucleoside-diphosphate reductase subunit M1: MELLADRAFT_41450; ribonucleoside-diphosphate reductase subunit M2: MELLADRAFT_49061.
2. dADP <=> dATP. ATP + dADP <=> ADP + dATP (R01137, EC 2.7.4.6). Catalysed by nucleoside-diphosphate kinase: MELLADRAFT_75797, MELLADRAFT_87302.
3. New starting compound: GDP => dGDP. dGDP + Thioredoxin disulfide + H2O <=> GDP + Thioredoxin (R02019, EC 1.17.4.1). Catalysed by ribonucleoside-diphosphate reductase subunit M1: MELLADRAFT_41450; ribonucleoside-diphosphate reductase subunit M2: MELLADRAFT_49061.
4. dGDP <=> dGTP. ATP + dGDP <=> ADP + dGTP (R01857, EC 2.7.4.6). Catalysed by nucleoside-diphosphate kinase: MELLADRAFT_75797, MELLADRAFT_87302.
5. New starting compound: CDP => dCDP. dCDP + Thioredoxin disulfide + H2O <=> Thioredoxin + CDP (R02024, EC 1.17.4.1). Catalysed by ribonucleoside-diphosphate reductase subunit M1: MELLADRAFT_41450; ribonucleoside-diphosphate reductase subunit M2: MELLADRAFT_49061.
6. dCDP => dCTP. ATP + dCDP <=> ADP + dCTP (R02326, EC 2.7.4.6). Catalysed by nucleoside-diphosphate kinase: MELLADRAFT_75797, MELLADRAFT_87302.
7. New starting compound: UDP => dUDP. dUDP + Thioredoxin disulfide + H2O <=> Thioredoxin + UDP (R02018, EC 1.17.4.1). Catalysed by ribonucleoside-diphosphate reductase subunit M1: MELLADRAFT_41450; ribonucleoside-diphosphate reductase subunit M2: MELLADRAFT_49061.
8. dUDP => dUTP. ATP + dUDP <=> ADP + dUTP (R02331, EC 2.7.4.6). Catalysed by nucleoside-diphosphate kinase: MELLADRAFT_75797, MELLADRAFT_87302.

[Adenine ribonucleotide degradation, AMP => Urate (module M00958, partly present)]
1. AMP => IMP. AMP + H2O <=> IMP + Ammonia (R00181, EC 3.5.4.6). Catalysed by AMP deaminase: MELLADRAFT_117941.
2. IMP => Inosine. IMP + H2O <=> Inosine + Orthophosphate (R01126, EC 3.1.3.5). Catalysed by 5'/3'-nucleotidase: MELLADRAFT_40544.
3. From the substrate of step 1: AMP => Adenosine. AMP + H2O <=> Adenosine + Orthophosphate (R00183, EC 3.1.3.5). Catalysed by 5'/3'-nucleotidase: MELLADRAFT_40544.
4. Adenosine => Inosine. Reaction R01560. No gene is listed for this step.
5. Inosine <=> Hypoxanthine. Inosine + Orthophosphate <=> Hypoxanthine + alpha-D-Ribose 1-phosphate (R01863, EC 2.4.2.1). Catalysed by purine-nucleoside phosphorylase: MELLADRAFT_105246, MELLADRAFT_115097, MELLADRAFT_62551.
6. Hypoxanthine => Xanthine. Reaction R01768 or R01769. No gene is listed for this step.
7. Xanthine => Urate. Reaction R02103 or R02107. No gene is listed for this step.

[Guanine ribonucleotide degradation, GMP => Urate (module M00959, partly present)]
1. GMP => Guanosine. GMP + H2O <=> Guanosine + Orthophosphate (R01227, EC 3.1.3.5). Catalysed by 5'/3'-nucleotidase: MELLADRAFT_40544.
2. Guanosine <=> Guanine. Guanosine + Orthophosphate <=> Guanine + alpha-D-Ribose 1-phosphate (R02147, EC 2.4.2.1). Catalysed by purine-nucleoside phosphorylase: MELLADRAFT_105246, MELLADRAFT_115097, MELLADRAFT_62551.
3. Guanine => Xanthine. Guanine + H2O <=> Xanthine + Ammonia (R01676, EC 3.5.4.3). Catalysed by guanine deaminase: MELLADRAFT_88292, MELLADRAFT_88882.
4. Xanthine => Urate. Reaction R02103 or R02107. No gene is listed for this step.

[Further reactions]
- Urate => 5-Hydroxyisourate. Urate + Oxygen + H2O <=> 5-Hydroxyisourate + Hydrogen peroxide (R02106, EC 1.7.3.3). Catalysed by urate oxidase: MELLADRAFT_39009.
- 5-Hydroxyisourate => 5-Hydroxy-2-oxo-4-ureido-2,5-dihydro-1H-imidazole-5-carboxylate. 5-Hydroxyisourate + H2O <=> 5-Hydroxy-2-oxo-4-ureido-2,5-dihydro-1H-imidazole-5-carboxylate (R06601, EC 3.5.2.17). Catalysed by 5-hydroxyisourate hydrolase: MELLADRAFT_33387.
- (S)-Allantoin <=> Allantoate. (S)-Allantoin + H2O <=> Allantoate (R02425, EC 3.5.2.5). Catalysed by allantoinase: MELLADRAFT_40741.
- D-Ribose 5-phosphate => 5-Phospho-alpha-D-ribose 1-diphosphate. ATP + D-Ribose 5-phosphate <=> AMP + 5-Phospho-alpha-D-ribose 1-diphosphate (R01049, EC 2.7.6.1). Catalysed by ribose-phosphate pyrophosphokinase: MELLADRAFT_42818, MELLADRAFT_79278.
- 1-(5'-Phosphoribosyl)-5-amino-4-imidazolecarboxamide <=> 5-Amino-4-imidazolecarboxyamide. 1-(5'-Phosphoribosyl)-5-amino-4-imidazolecarboxamide + Diphosphate <=> 5-Amino-4-imidazolecarboxyamide + 5-Phospho-alpha-D-ribose 1-diphosphate (R04378, EC 2.4.2.7). Catalysed by adenine phosphoribosyltransferase: MELLADRAFT_37566.
- Adenine <=> Deoxyadenosine. Deoxyadenosine + Orthophosphate <=> Adenine + 2-Deoxy-D-ribose 1-phosphate (R02557, EC 2.4.2.1). Catalysed by purine-nucleoside phosphorylase: MELLADRAFT_105246, MELLADRAFT_115097, MELLADRAFT_62551.
- dAMP <=> dADP. ATP + dAMP <=> ADP + dADP (R01547, EC 2.7.4.3). Catalysed by adenylate kinase: MELLADRAFT_47283; adenylate kinase: MELLADRAFT_34310.
- dAMP <=> Deoxyadenosine. dAMP + H2O <=> Deoxyadenosine + Orthophosphate (R02088, EC 3.1.3.5, 3.1.3.89). Catalysed by 5'/3'-nucleotidase: MELLADRAFT_40544; 5'-deoxynucleotidase: MELLADRAFT_32510.
- Deoxyinosine <=> Hypoxanthine. Deoxyinosine + Orthophosphate <=> Hypoxanthine + 2-Deoxy-D-ribose 1-phosphate (R02748, EC 2.4.2.1). Catalysed by purine-nucleoside phosphorylase: MELLADRAFT_105246, MELLADRAFT_115097, MELLADRAFT_62551.
- AMP <=> Adenine. AMP + Diphosphate <=> Adenine + 5-Phospho-alpha-D-ribose 1-diphosphate (R00190, EC 2.4.2.7). Catalysed by adenine phosphoribosyltransferase: MELLADRAFT_37566.
- Adenosine <=> AMP. ATP + Adenosine <=> ADP + AMP (R00185, EC 2.7.1.20). Catalysed by adenosine kinase: MELLADRAFT_45801.
- Adenosine <=> Adenine. Adenosine + Orthophosphate <=> Adenine + alpha-D-Ribose 1-phosphate (R01561, EC 2.4.2.1). Catalysed by purine-nucleoside phosphorylase: MELLADRAFT_105246, MELLADRAFT_115097, MELLADRAFT_62551.
- Xanthosine 5'-phosphate => Xanthosine. Xanthosine 5'-phosphate + H2O <=> Xanthosine + Orthophosphate (R02719, EC 3.1.3.5). Catalysed by 5'/3'-nucleotidase: MELLADRAFT_40544.
- Xanthosine <=> Xanthine. Xanthosine + Orthophosphate <=> Xanthine + alpha-D-Ribose 1-phosphate (R02297, EC 2.4.2.1). Catalysed by purine-nucleoside phosphorylase: MELLADRAFT_105246, MELLADRAFT_115097, MELLADRAFT_62551.
- (S)-Ureidoglycolate <=> Urea + Glyoxylate. (S)-Ureidoglycolate <=> Glyoxylate + Urea (R00776, EC 4.3.2.3). Catalysed by ureidoglycolate lyase: MELLADRAFT_76395.
- Urea => HCO3- + Ammonia. Urea + 2 H2O <=> HCO3- + 2 Ammonia (R13420, EC 3.5.1.5). Catalysed by urease: MELLADRAFT_45014.
- ADP => AMP. ADP + H2O <=> AMP + Orthophosphate (R00122, EC 3.6.1.5). Catalysed by Golgi apyrase: MELLADRAFT_48465.
- ADP => P1,P4-Bis(5'-adenosyl)tetraphosphate. ADP + ATP <=> Orthophosphate + P1,P4-Bis(5'-adenosyl)tetraphosphate (R00126, EC 2.7.7.53). Catalysed by sulfate adenylyltransferase (ADP) / ATP adenylyltransferase: MELLADRAFT_107763, MELLADRAFT_114551.
- ATP => ADP. ATP + H2O <=> ADP + Orthophosphate (R00086, EC 3.6.1.5). Catalysed by Golgi apyrase: MELLADRAFT_48465.
- ATP => 3',5'-Cyclic AMP. ATP <=> 3',5'-Cyclic AMP + Diphosphate (R00089, EC 4.6.1.1). Catalysed by adenylate cyclase: MELLADRAFT_22293.
- GDP => GMP. GDP + H2O <=> GMP + Orthophosphate (R00328, EC 3.6.1.5). Catalysed by Golgi apyrase: MELLADRAFT_48465.
- dGTP => dGMP. dGTP + H2O <=> dGMP + Diphosphate (R01855, EC 3.6.1.-). Catalysed by XTP/dITP diphosphohydrolase: MELLADRAFT_94394.
- dGMP <=> Deoxyguanosine. dGMP + H2O <=> Deoxyguanosine + Orthophosphate (R01968, EC 3.1.3.5, 3.1.3.89). Catalysed by 5'/3'-nucleotidase: MELLADRAFT_40544; 5'-deoxynucleotidase: MELLADRAFT_32510.
- dGMP <=> dGDP. ATP + dGMP <=> ADP + dGDP (R02090, EC 2.7.4.8). Catalysed by guanylate kinase: MELLADRAFT_51507.
- N6-Succino-2-amino-2'-deoxyadenylate => dZMP. N6-Succino-2-amino-2'-deoxyadenylate <=> dZMP + Fumarate (R12851, EC 4.3.2.2). Catalysed by adenylosuccinate lyase: MELLADRAFT_115953.
- dZMP => dZDP. dZMP + ATP <=> dZDP + ADP (R12852, EC 2.7.4.8). Catalysed by guanylate kinase: MELLADRAFT_51507.
- dZDP => dZTP. dZDP + ATP <=> dZTP + ADP (R12853, EC 2.7.4.6). Catalysed by nucleoside-diphosphate kinase: MELLADRAFT_75797, MELLADRAFT_87302.
- Deoxyguanosine <=> Guanine. Deoxyguanosine + Orthophosphate <=> Guanine + 2-Deoxy-D-ribose 1-phosphate (R01969, EC 2.4.2.1). Catalysed by purine-nucleoside phosphorylase: MELLADRAFT_105246, MELLADRAFT_115097, MELLADRAFT_62551.
- GTP => GDP. GTP + H2O <=> GDP + Orthophosphate (R00335, EC 3.6.1.5). Catalysed by Golgi apyrase: MELLADRAFT_48465.
- Guanosine 3'-diphosphate 5'-triphosphate <=> Guanosine 3',5'-bis(diphosphate). Guanosine 3'-diphosphate 5'-triphosphate + H2O <=> Guanosine 3',5'-bis(diphosphate) + Orthophosphate (R03409, EC 3.6.1.11). Catalysed by exopolyphosphatase: MELLADRAFT_49610, MELLADRAFT_71015.
- GTP => 3',5'-Cyclic GMP. GTP <=> 3',5'-Cyclic GMP + Diphosphate (R00434, EC 4.6.1.1). Catalysed by adenylate cyclase: MELLADRAFT_22293.
- P1,P3-Bis(5'-adenosyl) triphosphate => ADP. P1,P3-Bis(5'-adenosyl) triphosphate + H2O <=> ADP + AMP (R00187, EC 3.6.1.29). Catalysed by bis(5'-adenosyl)-triphosphatase: MELLADRAFT_93393.
- ITP => IDP. ITP + H2O <=> IDP + Orthophosphate (R00719, EC 3.6.1.5). Catalysed by Golgi apyrase: MELLADRAFT_48465.
- IDP <=> ITP. ATP + IDP <=> ADP + ITP (R00722, EC 2.7.4.6). Catalysed by nucleoside-diphosphate kinase: MELLADRAFT_75797, MELLADRAFT_87302.
- ITP => IMP. ITP + H2O <=> IMP + Diphosphate (R00720, EC 3.6.1.66). Catalysed by XTP/dITP diphosphohydrolase: MELLADRAFT_94394.
- IDP => IMP. IDP + H2O <=> IMP + Orthophosphate (R00961, EC 3.6.1.5). Catalysed by Golgi apyrase: MELLADRAFT_48465.
- ADP-ribose => D-Ribose 5-phosphate. ADP-ribose + H2O <=> AMP + D-Ribose 5-phosphate (R01054, EC 3.6.1.13, 3.6.1.-). Catalysed by ADP-ribose diphosphatase: MELLADRAFT_95949.
- alpha-D-Ribose 1-phosphate <=> D-Ribose 5-phosphate (R01057, EC 5.4.2.2). Catalysed by phosphoglucomutase: MELLADRAFT_47141.
- XTP => Xanthosine 5'-phosphate. XTP + H2O <=> Xanthosine 5'-phosphate + Diphosphate (R02720, EC 3.6.1.66). Catalysed by XTP/dITP diphosphohydrolase: MELLADRAFT_94394.
- dIDP <=> dITP. ATP + dIDP <=> ADP + dITP (R03530, EC 2.7.4.6). Catalysed by nucleoside-diphosphate kinase: MELLADRAFT_75797, MELLADRAFT_87302.
- dITP => 2'-Deoxyinosine 5'-phosphate. dITP + H2O <=> 2'-Deoxyinosine 5'-phosphate + Diphosphate (R03531, EC 3.6.1.66). Catalysed by XTP/dITP diphosphohydrolase: MELLADRAFT_94394.
- 3'-AMP => Adenosine. 3'-AMP + H2O <=> Adenosine + Orthophosphate (R01562, EC 3.1.3.6). Catalysed by 5'/3'-nucleotidase: MELLADRAFT_40544.
- Guanosine 3'-phosphate => Guanosine. Guanosine 3'-phosphate + H2O <=> Guanosine + Orthophosphate (R02148, EC 3.1.3.6). Catalysed by 5'/3'-nucleotidase: MELLADRAFT_40544.
- Sulfate => Adenylyl sulfate. ATP + Sulfate <=> Diphosphate + Adenylyl sulfate (R00529, EC 2.7.7.4). Catalysed by sulfate adenylyltransferase: MELLADRAFT_33800.
- Adenylyl sulfate => 3'-Phosphoadenylyl sulfate. ATP + Adenylyl sulfate <=> ADP + 3'-Phosphoadenylyl sulfate (R00509, EC 2.7.1.25). Catalysed by adenylylsulfate kinase: MELLADRAFT_36977, MELLADRAFT_84506.
- Adenylyl sulfate => P1,P4-Bis(5'-adenosyl)tetraphosphate. Adenylyl sulfate + ATP <=> Sulfate + P1,P4-Bis(5'-adenosyl)tetraphosphate (R01618, EC 2.7.7.53). Catalysed by sulfate adenylyltransferase (ADP) / ATP adenylyltransferase: MELLADRAFT_107763, MELLADRAFT_114551.

[Compounds on the reference map, across all species]
ATP; ADP; CO2; Ammonia; AMP; GDP; Glycine; DNA; GTP; RNA; Glyoxylate; 3'-Phosphoadenylyl sulfate; Adenosine 3',5'-bisphosphate; Sulfate; L-Glutamine; ITP; Urea; IDP; D-Ribose 5-phosphate; 5-Phospho-alpha-D-ribose 1-diphosphate; IMP; dATP; GMP; Adenine; Carbamoyl phosphate; dADP; Oxalate; Adenosine; Adenylyl sulfate; Guanine; Hypoxanthine; dGTP; HCO3-; Inosine; ADP-ribose; Deoxyguanosine; dAMP; dGDP; dGMP; Urate; Xanthine; Guanosine; Allantoate; Deoxyadenosine; 3',5'-Cyclic AMP; (S)-Ureidoglycolate; alpha-D-Ribose 1-phosphate; Xanthosine 5'-phosphate; XTP; Oxalureate; 3',5'-Cyclic GMP; Guanosine 3',5'-bis(diphosphate); P1,P4-Bis(5'-adenosyl)tetraphosphate; P1,P4-Bis(5'-guanosyl) tetraphosphate; dIDP; dITP; 3'-AMP; Oxamate; Xanthosine; (S)-Ureidoglycine; (R)(-)-Allantoin; (S)-Allantoin; 2',3'-Cyclic AMP; N-Formiminoglycine; 5-Phosphoribosylamine; Aminoimidazole ribotide; Adenosine tetraphosphate; Inosine 5'-tetraphosphate; N6-(1,2-Dicarboxyethyl)-AMP; 5'-Phosphoribosylglycinamide; 5-Amino-4-imidazolecarboxyamide; 5'-Phosphoribosyl-N-formylglycinamide; P1,P4-Bis(5'-xanthosyl) tetraphosphate; Guanosine 3'-diphosphate 5'-triphosphate; 2-(Formamido)-N1-(5'-phosphoribosyl)acetamidine; 1-(5'-Phosphoribosyl)-5-amino-4-imidazolecarboxamide; 1-(5'-Phosphoribosyl)-5-formamido-4-imidazolecarboxamide; 1-(5-Phospho-D-ribosyl)-5-amino-4-imidazolecarboxylate; 1-(5'-Phosphoribosyl)-5-amino-4-(N-succinocarboxamide)-imidazole; 5-Aminoimidazole; Deoxyinosine; Urate-3-ribonucleoside; 5-Ureido-4-imidazole carboxylate; 5-Amino-4-imidazole carboxylate; Acetyl adenylate; Guanosine 3'-phosphate; 2',3'-Cyclic GMP; Imidazolone; 2'-Deoxyinosine 5'-phosphate; P1,P3-Bis(5'-adenosyl) triphosphate; 5'-Benzoylphosphoadenosine; 5'-Butyrylphosphoinosine; 5-Hydroxyisourate; 5-Hydroxy-2-oxo-4-ureido-2,5-dihydro-1H-imidazole-5-carboxylate; 5-Carboxyamino-1-(5-phospho-D-ribosyl)imidazole; N6-Succino-2-amino-2'-deoxyadenylate; dZMP; dZDP; dZTP; 8-Hydroxyadenine; 2,8-Dihydroxyadenine

[Modules complete in this genome]
- De novo purine biosynthesis, PRPP + glutamine => IMP (M00048)
- Adenine ribonucleotide biosynthesis, IMP => ADP,ATP (M00049)
- Guanine ribonucleotide biosynthesis, IMP => GDP,GTP (M00050)
- Deoxyribonucleotide biosynthesis, ADP/GDP/CDP/UDP => dATP/dGTP/dCTP/dUTP (M00053)
- PRPP biosynthesis, ribose-5P => PRPP (M00005)

[Related pathways]
- Pentose phosphate pathway; Arginine biosynthesis; Alanine, aspartate and glutamate metabolism; Glycine, serine and threonine metabolism; Histidine metabolism; Glyoxylate and dicarboxylate metabolism; Thiamine metabolism; Riboflavin metabolism; Folate biosynthesis
